MapMan bin: Photosynthesis > photorespiration > glycine decarboxylase complex > lipoamide-containing component H-protein
Species: Physcomitrium patens
Database: MapMan bin assignment (PLAZA 5.0)
Identifier: 1.3.4.4
Parent bin: Photosynthesis > photorespiration > glycine decarboxylase complex

Genes assigned to this bin (2):
- LOC112272785 (uncharacterized LOC112272785)
- LOC112285444 (uncharacterized LOC112285444)
